UDP-alpha-D-glucuronate biosynthesis in Stecheria intestinalis

Class: Nucleotide-sugar biosynthesis. Proteins placed by automatic annotation (unreviewed entries).

Sub-pathway: UDP-alpha-D-glucuronate from UDP-alpha-D-glucose
Step 1 of 1: UDP-glucose 6-dehydrogenase (EC 1.1.1.22). Genes: FYJ51_07380 (A0A7X2NT01)
  UDP-alpha-D-glucose + 2 NAD(+) + H2O = UDP-alpha-D-glucuronate + 2 NADH + 3 H(+) [RHEA:23596]
